Tetrahydrofolylpolyglutamate biosynthesis in Talaromyces atroroseus

Class: Cofactor biosynthesis. Proteins placed by automatic annotation (unreviewed entries).

Member: tetrahydrofolate synthase (EC 6.3.2.17). Genes: UA08_00134 (A0A225B907)
  (6S)-5,6,7,8-tetrahydrofolyl-(gamma-L-Glu)(n) + L-glutamate + ATP = (6S)-5,6,7,8-tetrahydrofolyl-(gamma-L-Glu)(n+1) + ADP + phosphate + H(+) [RHEA:10580]
Member: dihydrofolate synthase (EC 6.3.2.12). Genes: UA08_05762 (A0A225ACV8)
  7,8-dihydropteroate + L-glutamate + ATP = 7,8-dihydrofolate + ADP + phosphate + H(+) [RHEA:23584]
